A KEGG organism pathway
Organism: Aquibium oceanicum (Prokaryotes > Bacteria > Alphaproteobacteria > Aquibium)
Projected from a reference pathway through KEGG orthologs, so not all of it need apply to this organism.
Only part of this genome's gene assignments is listed here.

Reaction sequence 1 (genes listed for only part of it)
Step 1: Acetyl-CoA => Pyruvate. Reaction R01196 or R10866.
Step 2: Pyruvate => Phosphoenolpyruvate. ATP + Pyruvate + Orthophosphate <=> AMP + Phosphoenolpyruvate + Diphosphate (R00206, EC 2.7.9.1). Catalysed by pyruvate, orthophosphate dikinase: BSQ44_07550.
Step 3: Phosphoenolpyruvate => Oxaloacetate. Reaction R00345.
Alternative to steps 2-3: Pyruvate => Oxaloacetate. ATP + Pyruvate + HCO3- <=> ADP + Orthophosphate + Oxaloacetate (R00344, EC 6.4.1.1). Catalysed by pyruvate carboxylase: BSQ44_00425.
Step 4: Oxaloacetate => (S)-Malate. (S)-Malate + NAD+ <=> Oxaloacetate + NADH + H+ (R00342, EC 1.1.1.37). Catalysed by malate dehydrogenase: BSQ44_00040.
Step 5: (S)-Malate <=> Fumarate. (S)-Malate <=> Fumarate + H2O (R01082, EC 4.2.1.2). Catalysed by fumarate hydratase, class I: BSQ44_14065; fumarate hydratase subunit alpha: BSQ44_09510, BSQ44_09715; fumarate hydratase subunit beta: BSQ44_09505, BSQ44_09710; fumarate hydratase, class II: BSQ44_19125.
Step 6: Fumarate <=> Succinate. Quinone + Succinate <=> Hydroquinone + Fumarate (R02164, EC 1.3.5.1). Catalysed by succinate dehydrogenase flavoprotein subunit: BSQ44_00705; succinate dehydrogenase iron-sulfur subunit: BSQ44_00710; succinate dehydrogenase cytochrome b subunit: BSQ44_00695; succinate dehydrogenase membrane anchor subunit: BSQ44_00700.
Step 7: Succinate => Succinyl-CoA. ATP + Succinate + CoA <=> ADP + Orthophosphate + Succinyl-CoA (R00405, EC 6.2.1.5). Catalysed by succinyl-CoA synthetase alpha subunit: BSQ44_00065; succinyl-CoA synthetase beta subunit: BSQ44_00045.
Step 8: Succinyl-CoA => 2-Oxoglutarate. Reaction R01197.
Step 9: 2-Oxoglutarate => Isocitrate. Isocitrate + NADP+ <=> 2-Oxoglutarate + CO2 + NADPH + H+ (R00267, EC 1.1.1.42). Catalysed by isocitrate dehydrogenase: BSQ44_17320.
Step 10: Isocitrate => cis-Aconitate. Isocitrate <=> cis-Aconitate + H2O (R01900, EC 4.2.1.3). Catalysed by aconitate hydratase: BSQ44_24670, BSQ44_25230.
Step 11: cis-Aconitate => Citrate. Citrate <=> cis-Aconitate + H2O (R01325, EC 4.2.1.3). Catalysed by aconitate hydratase: BSQ44_24670, BSQ44_25230.
Step 12: Citrate => (3S)-Citryl-CoA. Reaction R01322.
Step 13: (3S)-Citryl-CoA => Oxaloacetate + Acetyl-CoA. Reaction R00354.

Further reactions
Acetyl-CoA => Malonyl-CoA. ATP + Acetyl-CoA + HCO3- <=> ADP + Orthophosphate + Malonyl-CoA (R00742, EC 6.4.1.2). Catalysed by acetyl-CoA carboxylase, biotin carboxylase subunit: BSQ44_11750; acetyl-CoA carboxylase carboxyl transferase subunit alpha: BSQ44_23330; acetyl-CoA carboxylase carboxyl transferase subunit beta: BSQ44_05430; acetyl-CoA carboxylase biotin carboxyl carrier protein: BSQ44_11755.
(S)-Methylmalonyl-CoA => (R)-Methylmalonyl-CoA. (R)-Methylmalonyl-CoA <=> (S)-Methylmalonyl-CoA (R02765, EC 5.1.99.1). Catalysed by methylmalonyl-CoA/ethylmalonyl-CoA epimerase: BSQ44_12540.
(R)-Methylmalonyl-CoA <=> Succinyl-CoA (R00833, EC 5.4.99.2). Catalysed by methylmalonyl-CoA mutase: BSQ44_08995, BSQ44_09000.
Acetoacetyl-CoA => Acetyl-CoA. 2 Acetyl-CoA <=> CoA + Acetoacetyl-CoA (R00238, EC 2.3.1.16, 2.3.1.9). Catalysed by acetyl-CoA C-acetyltransferase: BSQ44_08950, BSQ44_18815, BSQ44_20350, BSQ44_21890, BSQ44_25095.
Acetyl phosphate <=> Acetate. ATP + Acetate <=> ADP + Acetyl phosphate (R00315, EC 2.7.2.1). Catalysed by acetate kinase: BSQ44_04070.
Acetate => Acetyl-CoA. ATP + Acetate + CoA <=> AMP + Diphosphate + Acetyl-CoA (R00235, EC 6.2.1.1). Catalysed by acetyl-CoA synthetase: BSQ44_23020, BSQ44_23935.

This pathway is Carbon fixation pathways in prokaryotes - Aquibium oceanicum.
KEGG pathway meso00720
Class: Metabolism > Energy metabolism
